A KEGG organism pathway
Organism: Histoplasma mississippiense (Eukaryotes > Fungi > Ascomycetes > Eurotiomycetes)
Genes are placed on KEGG's reference pathway by orthology. The organism may not use every step.

[Reactions]
* L-Tyrosine => L-Tyrosyl-tRNA(Tyr). ATP + L-Tyrosine + tRNA(Tyr) <=> AMP + Diphosphate + L-Tyrosyl-tRNA(Tyr) (R02918, EC 6.1.1.1). Catalysed by tyrosyl-tRNA synthetase: HCAG_05931, HCAG_06243.
* L-Alanine => L-Alanyl-tRNA. ATP + L-Alanine + tRNA(Ala) <=> AMP + Diphosphate + L-Alanyl-tRNA (R03038, EC 6.1.1.7). Catalysed by alanyl-tRNA synthetase: HCAG_01871.
* L-Arginine => L-Arginyl-tRNA(Arg). ATP + L-Arginine + tRNA(Arg) <=> AMP + Diphosphate + L-Arginyl-tRNA(Arg) (R03646, EC 6.1.1.19). Catalysed by arginyl-tRNA synthetase: HCAG_03866, HCAG_03882.
* L-Asparagine => L-Asparaginyl-tRNA(Asn). ATP + L-Asparagine + tRNA(Asn) <=> AMP + Diphosphate + L-Asparaginyl-tRNA(Asn) (R03648, EC 6.1.1.22). Catalysed by asparaginyl-tRNA synthetase: HCAG_00984, HCAG_05427.
* L-Asparaginyl-tRNA(Asn) => L-Aspartyl-tRNA(Asn). L-Asparaginyl-tRNA(Asn) + L-Glutamate + Orthophosphate + ADP <=> L-Aspartyl-tRNA(Asn) + L-Glutamine + ATP + H2O (R04212, EC 6.3.5.6). Catalysed by aspartyl-tRNA(Asn)/glutamyl-tRNA(Gln) amidotransferase subunit A: HCAG_07624; aspartyl-tRNA(Asn)/glutamyl-tRNA(Gln) amidotransferase subunit B: HCAG_00034.
* L-Cysteine => L-Cysteinyl-tRNA(Cys). ATP + L-Cysteine + tRNA(Cys) <=> AMP + Diphosphate + L-Cysteinyl-tRNA(Cys) (R03650, EC 6.1.1.16). Catalysed by cysteinyl-tRNA synthetase: HCAG_00616.
* L-Glutamine => Glutaminyl-tRNA. ATP + L-Glutamine + tRNA(Gln) <=> AMP + Diphosphate + Glutaminyl-tRNA (R03652, EC 6.1.1.18). Catalysed by glutaminyl-tRNA synthetase: HCAG_08250.
* Glutaminyl-tRNA => L-Glutamyl-tRNA(Gln). Glutaminyl-tRNA + L-Glutamate + Orthophosphate + ADP <=> L-Glutamyl-tRNA(Gln) + L-Glutamine + ATP + H2O (R03905, EC 6.3.5.7). Catalysed by aspartyl-tRNA(Asn)/glutamyl-tRNA(Gln) amidotransferase subunit A: HCAG_07624; aspartyl-tRNA(Asn)/glutamyl-tRNA(Gln) amidotransferase subunit B: HCAG_00034.
* Glycine => Glycyl-tRNA(Gly). ATP + Glycine + tRNA(Gly) <=> AMP + Diphosphate + Glycyl-tRNA(Gly) (R03654, EC 6.1.1.14). Catalysed by glycyl-tRNA synthetase: HCAG_03017.
* L-Isoleucine => L-Isoleucyl-tRNA(Ile). ATP + L-Isoleucine + tRNA(Ile) <=> AMP + Diphosphate + L-Isoleucyl-tRNA(Ile) (R03656, EC 6.1.1.5). Catalysed by isoleucyl-tRNA synthetase: HCAG_06694, HCAG_07965.
* L-Leucine => L-Leucyl-tRNA. ATP + L-Leucine + tRNA(Leu) <=> AMP + Diphosphate + L-Leucyl-tRNA (R03657, EC 6.1.1.4). Catalysed by leucyl-tRNA synthetase: HCAG_05229, HCAG_06841.
* L-Lysine => L-Lysyl-tRNA. ATP + L-Lysine + tRNA(Lys) <=> AMP + Diphosphate + L-Lysyl-tRNA (R03658, EC 6.1.1.6). Catalysed by lysyl-tRNA synthetase, class II: HCAG_03590, HCAG_05713.
* L-Methionine => L-Methionyl-tRNA. ATP + L-Methionine + tRNA(Met) <=> AMP + Diphosphate + L-Methionyl-tRNA (R03659, EC 6.1.1.10). Catalysed by methionyl-tRNA synthetase: HCAG_01988, HCAG_04244.
* L-Phenylalanine => L-Phenylalanyl-tRNA(Phe). ATP + L-Phenylalanine + tRNA(Phe) <=> AMP + Diphosphate + L-Phenylalanyl-tRNA(Phe) (R03660, EC 6.1.1.20). Catalysed by phenylalanyl-tRNA synthetase alpha chain: HCAG_03759, HCAG_04499; phenylalanyl-tRNA synthetase beta chain: HCAG_00215.
* L-Proline => L-Prolyl-tRNA(Pro). ATP + L-Proline + tRNA(Pro) <=> AMP + Diphosphate + L-Prolyl-tRNA(Pro) (R03661, EC 6.1.1.15). Catalysed by prolyl-tRNA synthetase: HCAG_01736, HCAG_07283.
* L-Serine => L-Seryl-tRNA(Ser). ATP + L-Serine + tRNA(Ser) <=> AMP + Diphosphate + L-Seryl-tRNA(Ser) (R03662, EC 6.1.1.11). Catalysed by seryl-tRNA synthetase: HCAG_03112, HCAG_06645.
* L-Threonine => L-Threonyl-tRNA(Thr). ATP + L-Threonine + tRNA(Thr) <=> AMP + Diphosphate + L-Threonyl-tRNA(Thr) (R03663, EC 6.1.1.3). Catalysed by threonyl-tRNA synthetase: HCAG_02216, HCAG_05316.
* L-Tryptophan => L-Tryptophanyl-tRNA(Trp). ATP + L-Tryptophan + tRNA(Trp) <=> AMP + Diphosphate + L-Tryptophanyl-tRNA(Trp) (R03664, EC 6.1.1.2). Catalysed by tryptophanyl-tRNA synthetase: HCAG_05882, HCAG_06906.
* L-Valine => L-Valyl-tRNA(Val). ATP + L-Valine + tRNA(Val) <=> AMP + Diphosphate + L-Valyl-tRNA(Val) (R03665, EC 6.1.1.9). Catalysed by valyl-tRNA synthetase: HCAG_02764.
* L-Aspartate => L-Aspartyl-tRNA(Asp). tRNA(Asp) + L-Aspartate + ATP <=> L-Aspartyl-tRNA(Asp) + Diphosphate + AMP (R05577, EC 6.1.1.12). Catalysed by aspartyl-tRNA synthetase: HCAG_06232; aspartyl-tRNA synthetase: HCAG_05328; ergosteryl-3beta-O-L-aspartate synthase: HCAG_04705.
* L-Glutamate => L-Glutamyl-tRNA(Glu). tRNA(Glu) + L-Glutamate + ATP <=> L-Glutamyl-tRNA(Glu) + Diphosphate + AMP (R05578, EC 6.1.1.17). Catalysed by glutamyl-tRNA synthetase: HCAG_01919, HCAG_06432.
* L-Serine => L-Seryl-tRNA(Sec). ATP + L-Serine + tRNA(Sec) <=> AMP + Diphosphate + L-Seryl-tRNA(Sec) (R08218, EC 6.1.1.11). Catalysed by seryl-tRNA synthetase: HCAG_03112, HCAG_06645.

[Compounds on the reference map, across all species]
L-Glutamate; Glycine; L-Alanine; L-Lysine; L-Aspartate; L-Arginine; L-Glutamine; L-Serine; L-Methionine; L-Tryptophan; L-Phenylalanine; L-Tyrosine; L-Cysteine; Tetrahydrofolate; L-Leucine; L-Histidine; L-Proline; L-Asparagine; L-Valine; L-Threonine; 10-Formyltetrahydrofolate; L-Isoleucine; L-Alanyl-tRNA; O-Phospho-L-serine; L-Lysyl-tRNA; L-Leucyl-tRNA; L-Arginyl-tRNA(Arg); Glutaminyl-tRNA; Glycyl-tRNA(Gly); L-Methionyl-tRNA; L-Seryl-tRNA(Ser); L-Valyl-tRNA(Val); L-Prolyl-tRNA(Pro); L-Tyrosyl-tRNA(Tyr); L-Aspartyl-tRNA(Asp); L-Glutamyl-tRNA(Glu); L-Histidyl-tRNA(His); L-Threonyl-tRNA(Thr); L-Cysteinyl-tRNA(Cys); L-Isoleucyl-tRNA(Ile); N-Formylmethionyl-tRNA; L-Asparaginyl-tRNA(Asn); L-Phenylalanyl-tRNA(Phe); L-Tryptophanyl-tRNA(Trp); L-Glutamyl-tRNA(Gln); L-Aspartyl-tRNA(Asn); L-Seryl-tRNA(Sec); L-Selenocysteinyl-tRNA(Sec); L-Pyrrolysine; O-Phosphoseryl-tRNA(Sec); O-Phosphoseryl-tRNA(Cys); L-Pyrrolysyl-tRNA(Pyl)

The pathway described above: Aminoacyl-tRNA biosynthesis - Histoplasma mississippiense
KEGG pathway aje00970
Class: Genetic Information Processing > Translation

[Related pathways]
* Alanine, aspartate and glutamate metabolism; Glycine, serine and threonine metabolism; Cysteine and methionine metabolism; Valine, leucine and isoleucine biosynthesis; Lysine biosynthesis; Arginine and proline metabolism; Histidine metabolism; Tryptophan metabolism; Phenylalanine, tyrosine and tryptophan biosynthesis
